A KEGG organism pathway
Organism: Piscinibacterium candidicorallinum (Prokaryotes > Bacteria > Betaproteobacteria > Piscinibacterium)
The steps and any description are KEGG's general ones. This genome's genes are matched to them by orthology.
Only part of this genome's gene assignments is listed here.

[Genes]
mraY (ACMDW7_03825): phospho-N-acetylmuramoyl-pentapeptide-transferase [K01000; EC 2.7.8.13]
alr (ACMDW7_07920): alanine racemase [K01775; EC 5.1.1.1]
murG (ACMDW7_03840): UDP-N-acetylglucosamine--N-acetylmuramyl-(pentapeptide) pyrophosphoryl-undecaprenol N-acetylglucosamine transferase [K02563; EC 2.4.1.227]

The pathway described above: Vancomycin resistance - Piscinibacterium candidicorallinum
KEGG pathway pcaz01502
Class: Human Diseases > Drug resistance: antimicrobial

Vancomycin (VCM) is a glycopeptide antibiotic agent that inhibits the synthesis of peptidolgycan in the production of bacterial cell walls. It is active in most Gram-positive bacteria and acts by binding to the D-Ala-D-Ala C-terminus of pentapeptide, thus blocking the addition of subunits to the peptidoglycan backbone. The resistance to VCM was first described among enterococci in the late 1980s in Europe. Subsequently, vancomycin-resistant enteococci (VRE) have been observed in many countries. The genes encoding resistance are carried on plasmids that can tranfer themselves from cell to cell and on tranponsons that can jump from plamids to the chromosome. Up to now, at least six resistance operon types are characterized, namely VanA, VanB, VanC, VanD, VanE and VanG. The VanA and VanB operons are detected on plasmids or in the chromosome, whereas the rest are found in the chromosome. In addition, Streptomyces, which is non-pathogenic, non-glycopeptide-producing actinomycete, also shows high-level resistance to VCM. In Streptomyces, novel genes (vanK and vanJ) are characterized with no counterparts found in the resistance clusters of pathogenic bacteria. The expression of vancomycin resistance pathway is induced by the VanS-VanR two component system, and D-Ala-D-Lac or D-Ala-D-Ser dipsipeptides are formed in place of D-Ala-D-Ala dipeptide. Thus, VCM cannot bind to pentadepsipeptide[D-Lac] or pentadepsipeptide[D-Ser]. The D-Ala-D-Lac variation shows high levels of resistance to VCM, especially in VanA type, wheras the D-Ala-D-Ser variation shows low levels of resistance. The modified pepidoglycan can interact with cross-linking enzymes (PBPs), thus cell wall is successfully formed.
